Vesicle trafficking > endocytic trafficking > ESCRT-mediated sorting > ESCRT-I complex > component VPS23
Lonicera japonica, MapMan bin assignment (PLAZA 5.0)

Identifier: 22.4.1.1.1
Parent bin: Vesicle trafficking > endocytic trafficking > ESCRT-mediated sorting > ESCRT-I complex

Genes assigned to this bin (1):
- Lj9C650T3
